Pathway: Pentose and glucuronate interconversions - Micromonospora terminaliae
KEGG pathway mtem00040
Organism: Micromonospora terminaliae (Prokaryotes > Bacteria > Actinomycetota > Micromonospora)
Genes are placed on KEGG's reference pathway by orthology. The organism may not use every step.
Class: Metabolism > Carbohydrate metabolism

Reactions
- UDP-glucose <=> UDP-glucuronate. UDP-glucose + H2O + 2 NAD+ <=> UDP-glucuronate + 2 NADH + 2 H+ (R00286, EC 1.1.1.22). Catalysed by UDPglucose 6-dehydrogenase: GCE86_05440, GCE86_30210.
- D-Xylulose <=> D-Xylulose 5-phosphate. ATP + D-Xylulose <=> ADP + D-Xylulose 5-phosphate (R01639, EC 2.7.1.17). Catalysed by xylulokinase: GCE86_08465, xylB (GCE86_19970).
- D-Glucose 1-phosphate => UDP-glucose. UTP + D-Glucose 1-phosphate <=> Diphosphate + UDP-glucose (R00289, EC 2.7.7.9). Catalysed by UTP--glucose-1-phosphate uridylyltransferase: GCE86_29065.
- D-Fructuronate <=> D-Mannonate. D-Mannonate + NAD+ <=> D-Fructuronate + NADH + H+ (R02454, EC 1.1.1.57). Catalysed by fructuronate reductase: GCE86_13725.
- D-Mannonate <=> 2-Dehydro-3-deoxy-D-gluconate. D-Mannonate <=> 2-Dehydro-3-deoxy-D-gluconate + H2O (R05606, EC 4.2.1.8). Catalysed by mannonate dehydratase: GCE86_11855.
- D-Xylose <=> D-Xylulose (R01432, EC 5.3.1.5). Catalysed by xylose isomerase: GCE86_19975.
- Xylitol => D-Xylose. Xylitol + Oxygen <=> D-Xylose + Hydrogen peroxide (R07152, EC 1.1.3.41). Catalysed by alditol oxidase: GCE86_18290.
- D-Ribulose 5-phosphate <=> D-Xylulose 5-phosphate (R01529, EC 5.1.3.1). Catalysed by ribulose-phosphate 3-epimerase: rpe (GCE86_05230).
- D-Ribitol 5-phosphate <=> D-Ribulose 5-phosphate. D-Ribitol 5-phosphate + NADP+ <=> D-Ribulose 5-phosphate + NADPH + H+ (R01525, EC 1.1.1.405). Catalysed by ribitol-5-phosphate 2-dehydrogenase (NADP+) / D-ribitol-5-phosphate cytidylyltransferase: GCE86_03895.
- D-Ribulose <=> D-Ribulose 5-phosphate. ATP + D-Ribulose <=> ADP + D-Ribulose 5-phosphate (R01526, EC 2.7.1.16). Catalysed by L-ribulokinase: araB (GCE86_13295), araB (GCE86_14590).
- L-Arabinose <=> L-Ribulose (R01761, EC 5.3.1.4). Catalysed by L-arabinose isomerase: araA (GCE86_14560).
- L-Ribulose <=> L-Ribulose 5-phosphate. ATP + L-Ribulose <=> ADP + L-Ribulose 5-phosphate (R02439, EC 2.7.1.16). Catalysed by L-ribulokinase: araB.
- L-Ribulose 5-phosphate <=> D-Xylulose 5-phosphate (R05850, EC 5.1.3.4). Catalysed by L-ribulose-5-phosphate 4-epimerase: GCE86_14585.
- D-Ribitol 5-phosphate <=> CDP-ribitol. CTP + D-Ribitol 5-phosphate <=> Diphosphate + CDP-ribitol (R02921, EC 2.7.7.40). Catalysed by ribitol-5-phosphate 2-dehydrogenase (NADP+) / D-ribitol-5-phosphate cytidylyltransferase: GCE86_03895.
